EMBL GEMs Aquimarina agarilytica ZC1: Inorganic Ion Transport and Metabolism
Organism: Aquimarina agarilytica ZC1
28 reactions and 12 genes.
The model file names no subsystems; reactions are grouped by the subsystem or pathway that their identifiers have in BiGG, VMH, KEGG or MetaCyc, so a group may be only a fragment of its pathway.

- Calcium [cytosol] + Sodium [periplasm] <=> Sodium [cytosol] + Calcium [periplasm]. Calcium / sodium antiporter (1:1), encoded by WP_010181031.1.
- Cadmium [periplasm] => Cadmium [cytosol]. Cadmium (+2) transport in via permease (no H+), no gene assigned.
- H+ [cytosol] + 2 Chloride [periplasm] => 2 Chloride [cytosol] + H+ [periplasm]. Chloride transport out via proton antiport (2:1) (periplasm), encoded by WP_010180800.1.
- 4 Cu+ + 4 H+ + O2 => 4 Cu2+ + 2 H2O in the periplasm. Cuprous Oxidase (Cu+1) (EC 1.16.3), encoded by WP_010178152.1.
- Cu2+ [periplasm] => Cu2+ [cytosol]. Copper transport in via permease (no H+), no gene assigned.
- ATP [cytosol] + H2O [cytosol] + Fe2+ [periplasm] => ADP [cytosol] + Fe2+ [cytosol] + H+ [cytosol] + Phosphate [cytosol]. Iron (II) transport via ABC system (periplasm), encoded by WP_010181186.1.
- ATP [cytosol] + H2O [cytosol] + Fe(III)hydroxamate [periplasm] => ADP [cytosol] + Fe(III)hydroxamate [cytosol] + H+ [cytosol] + Phosphate [cytosol]. Ferric-dicitrate transport via ABC system (periplasm), no gene assigned.
- 2 Fe(III)hydroxamate + Reduced riboflavin => 2 Fe2+ + 2 Fe(III)hydoxamate, unloaded + 2 H+ + Riboflavin in the cytosol. Fe(III)hydroxamate reductase, no gene assigned.
- Fe(III)hydoxamate, unloaded [cytosol] + H+ [periplasm] => H+ [cytosol] + Fe(III)hydoxamate, unloaded [periplasm]. Fe(III)hydroxamate unloaded secretion, no gene assigned.
- Fe(III)hydoxamate, unloaded [periplasm] + H+ [periplasm] => H+ [cytosol] + Fe(III)hydoxamate, unloaded [extracellular space]. Fe(III)hydroxamate unloaded secretion (extracellular), no gene assigned.
- ATP [cytosol] + H2O [cytosol] + Fe-enterobactin [periplasm] => ADP [cytosol] + Fe-enterobactin [cytosol] + H+ [cytosol] + Phosphate [cytosol]. Fe-enterobactin transport via ABC system (periplasm) (EC 3.6.3.34), no gene assigned.
- 2 Fe-enterobactin + Reduced riboflavin => 2 Enterochelin + 2 Fe2+ + 2 H+ + Riboflavin in the cytosol. Fe-enterobactin reduction (Fe(III)-unloading), no gene assigned.
- Enterochelin [periplasm] + H+ [periplasm] => H+ [cytosol] + Enterochelin [extracellular space]. Enterochelin transport (secretion periplasm), no gene assigned.
- 4 Fe2+ + 4 H+ + O2 => 4 Fe3+ + 2 H2O in the periplasm. Ferroxidase (EC 1.16.3.1), encoded by WP_010178152.1.
- ATP [cytosol] + H2O [cytosol] + Magnesium [periplasm] => ADP [cytosol] + H+ [cytosol] + Magnesium [cytosol] + Phosphate [cytosol]. Magnesium (Mg+2) ABC transporter (ubtake, periplasm) (EC 3.6.3.2), encoded by WP_010180044.1.
- 2 Sodium [cytosol] + 3 H+ [periplasm] => 3 H+ [cytosol] + 2 Sodium [periplasm]. Sodium proton antiporter (H:NA is 1.5) (periplasm), encoded by WP_010177266.1.
- Sodium [cytosol] + H+ [periplasm] => H+ [cytosol] + Sodium [periplasm]. Sodium transport out via proton antiport (cytoplasm to periplasm), encoded by WP_010182759.1.
- Ammonium [periplasm] <=> Ammonium [cytosol]. Ammonia reversible transport (periplasm), spontaneous (no gene).
- O2 [periplasm] <=> O2 [cytosol]. O2 transport via diffusion (periplasm), spontaneous (no gene).
- ATP [cytosol] + H2O [cytosol] + Salmochelin-S4-Fe-III [periplasm] => ADP [cytosol] + H+ [cytosol] + Phosphate [cytosol] + Salmochelin-S4-Fe-III [cytosol]. Salmochelin S4 Fe III transport via ABC system periplasm, no gene assigned.
- Reduced riboflavin + 2 Salmochelin-S4-Fe-III => 2 Fe2+ + 2 H+ + Riboflavin + 2 Salmochelin-S4 in the cytosol. Salmochelin S4 Fe III reduction Fe III unloading, no gene assigned.
- H+ [periplasm] + Salmochelin-S4 [periplasm] => H+ [cytosol] + Salmochelin-S4 [extracellular space]. Salmochelin S4 transport secretion periplasm, no gene assigned.
- H+ [periplasm] + Sulfate [periplasm] => H+ [cytosol] + Sulfate [cytosol]. Sulfate transport in via proton symport (periplasm to cytoplasm), no gene assigned.
- ATP [cytosol] + H2O [cytosol] + Thiosulfate [periplasm] => ADP [cytosol] + H+ [cytosol] + Phosphate [cytosol] + Thiosulfate [cytosol]. Thiosulfate transport via ABC system (periplasm) (EC 3.6.3.25), no gene assigned.
- H+ [periplasm] + Potassium [periplasm] => H+ [cytosol] + Potassium [cytosol]. Potassium transport in via proton symport (periplasm), encoded by WP_010180931.1 or WP_010181268.1 or (WP_010181268.1 and WP_010181271.1).
- Potassium [cytosol] + H+ [periplasm] => H+ [cytosol] + Potassium [periplasm]. Potassium transport out via proton antiport (periplasm), encoded by WP_010182346.1.
- ATP [cytosol] + H2O [cytosol] + Zinc [cytosol] => ADP [cytosol] + H+ [cytosol] + Phosphate [cytosol] + Zinc [periplasm]. Zinc (Zn+2) ABC transporter, efflux (periplasm) (EC 3.6.3.5), encoded by WP_010178190.1.
- Zinc [periplasm] => Zinc [cytosol]. Zinc transport in via permease (no H+), no gene assigned.

Genes: WP_010181031.1, WP_010180800.1, WP_010178152.1, WP_010181186.1, WP_010180931.1, WP_010181268.1, WP_010181271.1, WP_010182346.1, WP_010180044.1, WP_010177266.1, WP_010182759.1, WP_010178190.1